Siroheme biosynthesis in Cellulomonas shaoxiangyii

Class: Porphyrin-containing compound metabolism. Proteins placed by automatic annotation (unreviewed entries).

Sub-pathway: sirohydrochlorin from precorrin-2
Step 1 of 1: precorrin-2 dehydrogenase (EC 1.3.1.76). Genes: cobA (E5225_09590, A0A4V1CMQ6)
  precorrin-2 + NAD(+) = sirohydrochlorin + NADH + 2 H(+) [RHEA:15613]
